Organism: Aquimarina algicola. Proteins placed by automatic annotation (unreviewed entries).

Sub-pathway: 7,8-dihydroneopterin triphosphate from GTP
Step 1 of 1: GTP cyclohydrolase I (EC 3.5.4.16). Genes: folE (FHK87_20700, A0A504J4M7), folE (FHK87_16610, A0A504J7P8), folE (FHK87_08995, A0A504JJB9)
  GTP + H2O = 7,8-dihydroneopterin 3'-triphosphate + formate + H(+) [RHEA:17473]

Pathway: 7,8-dihydroneopterin triphosphate biosynthesis (cofactor biosynthesis) in Aquimarina algicola.
